Sulfate assimilation in Pestalotiopsis fici W106-1

Class: Sulfur metabolism. Proteins placed by automatic annotation (unreviewed entries).

Member: adenylyl-sulfate kinase (EC 2.7.1.25); sulfate adenylyltransferase (EC 2.7.7.4). Genes: MET3 (PFICI_09712, W3WUY9)
  adenosine 5'-phosphosulfate + ATP = 3'-phosphoadenylyl sulfate + ADP + H(+) [RHEA:24152]
  sulfate + ATP + H(+) = adenosine 5'-phosphosulfate + diphosphate [RHEA:18133]
